Glycerophospholipid metabolism in Lipingzhangella halophila

Class: Membrane lipid metabolism. Proteins placed by automatic annotation (unreviewed entries).

Member: glycerol-3-phosphate dehydrogenase [NAD(P)(+)] (EC 1.1.1.94); glycerol-3-phosphate dehydrogenase (NAD(+)) (EC 1.1.1.8). Genes: gpsA (F4561_004409, A0A7W7RKB3)
  sn-glycerol 3-phosphate + NAD(+) = dihydroxyacetone phosphate + NADH + H(+) [RHEA:11092]
  sn-glycerol 3-phosphate + NADP(+) = dihydroxyacetone phosphate + NADPH + H(+) [RHEA:11096]
